# Coenzyme metabolism > molybdenum cofactor biosynthesis > molybdenum ion insertion > bifunctional molybdopterin adenylyltransferase and molybdenumtransferase (CNX1)

Organism: Utricularia gibba
Source: MapMan bin assignment (PLAZA 5.0)

Genes assigned to this bin (1):
- unitig_8.g2986

Identifier: 7.1.3.1
Parent bin: Coenzyme metabolism > molybdenum cofactor biosynthesis > molybdenum ion insertion
